Organism: Sphingomonas gellani. Proteins placed by automatic annotation (unreviewed entries).

Member: glycine hydroxymethyltransferase (EC 2.1.2.1); D-alanine 2-hydroxymethyltransferase (EC 2.1.2.7). Genes: glyA (SAMN05192583_3468, A0A1H8J0M2)
  (6R)-5,10-methylene-5,6,7,8-tetrahydrofolate + glycine + H2O = (6S)-5,6,7,8-tetrahydrofolate + L-serine [RHEA:15481]
  (6R)-5,10-methylene-5,6,7,8-tetrahydrofolate + D-alanine + H2O = 2-methylserine + (6S)-5,6,7,8-tetrahydrofolate [RHEA:10064]
Member: methylenetetrahydrofolate reductase (NADH) (EC 1.5.1.54); methylenetetrahydrofolate reductase [NAD(P)H] (EC 1.5.1.20). Genes: SAMN05192583_2151 (A0A1H8EF24)
  (6S)-5-methyl-5,6,7,8-tetrahydrofolate + NAD(+) = (6R)-5,10-methylene-5,6,7,8-tetrahydrofolate + NADH + H(+) [RHEA:19821]
Member: methylenetetrahydrofolate dehydrogenase (NADP(+)) (EC 1.5.1.5); methenyltetrahydrofolate cyclohydrolase (EC 3.5.4.9). Genes: folD (SAMN05192583_1514, A0A1H8C9P8)
  (6R)-5,10-methylene-5,6,7,8-tetrahydrofolate + NADP(+) = (6R)-5,10-methenyltetrahydrofolate + NADPH [RHEA:22812]
  (6R)-5,10-methenyltetrahydrofolate + H2O = (6R)-10-formyltetrahydrofolate + H(+) [RHEA:23700]

Pathway: tetrahydrofolate interconversion (one-carbon metabolism) in Sphingomonas gellani.
